D-Glutamine and D-glutamate metabolism in unclassified Intestinibacter (metagenomic species pangenome msp_0860)
Subsystem of Gut microbiome atlas model msp_0860, a genome-scale metabolic model of unclassified Intestinibacter (metagenomic species pangenome msp_0860). It holds 3 reactions.
The model file names no subsystems; reactions are grouped by the subsystem or pathway that their identifiers have in BiGG, VMH, KEGG or MetaCyc, so a group may be only a fragment of its pathway.

1. L-Glutamate racemase, EC 5.1.1.3
   L-Glutamate <-> D-Glutamate  (cytosol)

2. UDP-N-acetylmuramoyl-L-alanine:D-glutamate ligase(ADP-forming), EC 6.3.2.9
   ATP + D-Glutamate + UDP-N-acetylmuramoyl-L-alanine -> ADP + Phosphate + H+ + UDP-N-acetylmuramoyl-L-alanyl-D-glutamate  (cytosol)

3. UDP-N-acetylmuramate:L-alanine ligase (ADP-forming), EC 6.3.2.8
   ATP + L-Alanine + UDP-MurNAc -> ADP + Phosphate + H+ + UDP-N-acetylmuramoyl-L-alanine  (cytosol)